Organism: Pantoea alhagi. Proteins placed by automatic annotation (unreviewed entries).

Sub-pathway: dimethylallyl diphosphate from (2E)-4-hydroxy-3-methylbutenyl diphosphate
Step 1 of 1: 4-hydroxy-3-methylbut-2-enyl diphosphate reductase (EC 1.17.7.4). Genes: ispH (B1H58_03740, A0A1W6B2A4)
  isopentenyl diphosphate + 2 oxidized [2Fe-2S]-[ferredoxin] + H2O = (2E)-4-hydroxy-3-methylbut-2-enyl diphosphate + 2 reduced [2Fe-2S]-[ferredoxin] + 2 H(+) [RHEA:24488]
  dimethylallyl diphosphate + 2 oxidized [2Fe-2S]-[ferredoxin] + H2O = (2E)-4-hydroxy-3-methylbut-2-enyl diphosphate + 2 reduced [2Fe-2S]-[ferredoxin] + 2 H(+) [RHEA:24825]

Sub-pathway: dimethylallyl diphosphate from isopentenyl diphosphate
Step 1 of 1: isopentenyl-diphosphate Delta-isomerase (EC 5.3.3.2). Genes: idi (B1H58_00645, A0A1W6B0P0)
  isopentenyl diphosphate = dimethylallyl diphosphate [RHEA:23284]

Pathway: dimethylallyl diphosphate biosynthesis (isoprenoid biosynthesis) in Pantoea alhagi.
